Target: ZZEF1
Organism: Homo sapiens
Evidence: text mining, prediction, high-throughput screens or automatic expansion of pathway diagrams; not curated as such by hand
Identifier: O43149
Protein name: Zinc finger ZZ-type and EF-hand domain-containing protein 1

Text-mined or predicted regulation:
Transcription factors without a cited paper, each regulates transcription of ZZEF1: ATF1 [HOCOMOCO, JASPAR, ReMap, DoRothEA confidence C]; CTCF, E2F1, FOS, FOXA1, FOXP1, GATA2, HNF4A, SPI1, STAT1, TFAP2C [PAZAR, DoRothEA confidence D]; E2F5, NFE2L1, ZNF143, ZNF207, ZNF584, ZNF766, ZNF83 [ReMap, DoRothEA confidence D]; MBD1 [ARACNe-GTEx, ReMap, DoRothEA confidence C]; XBP1 [JASPAR, ReMap, DoRothEA confidence C]